MapMan bin: Protein modification > phosphorylation > TKL protein kinase superfamily > protein kinase (LRR-III)
Species: Oryza sativa Japonica Group
Database: MapMan bin assignment (MapMan store resource 541)
Identifier: 18.4.1.3
Parent bin: Protein modification > phosphorylation > TKL protein kinase superfamily

Genes assigned to this bin (33):
- LOC107276473 (pollen receptor-like kinase 5)
- LOC107277344 (pollen receptor-like kinase 4)
- LOC107277965 (probable inactive receptor kinase RLK902)
- LOC4323994 (receptor protein kinase-like protein ZAR1)
- LOC4325808 (probable leucine-rich repeat receptor-like protein kinase At1g68400)
- LOC4326708 (probable inactive receptor kinase At4g23740)
- LOC4327447 (probable inactive receptor kinase At5g58300)
- LOC4327723 (probable inactive receptor kinase At2g26730)
- LOC4330196 (putative kinase-like protein TMKL1)
- LOC4331246 (inactive leucine-rich repeat receptor-like serine/threonine-protein kinase At1g60630)
- LOC4332106 (probable inactive receptor kinase At1g48480)
- LOC4332550 (probable leucine-rich repeat receptor-like protein kinase IMK3)
- LOC4332673 (probable inactive receptor kinase At5g10020)
- LOC4332740 (probable inactive receptor kinase At5g58300)
- LOC4333893 (probable inactive receptor kinase RLK902)
- LOC4336071 (probable inactive receptor kinase RLK902)
- LOC4336578 (putative kinase-like protein TMKL1)
- LOC4337221 (probable inactive receptor kinase At5g67200)
- LOC4339119 (probable inactive receptor kinase At5g58300)
- LOC4340402 (pollen receptor-like kinase 3)
- LOC4340783 (leucine-rich repeat receptor-like serine/threonine/tyrosine-protein kinase SOBIR1)
- LOC4341615 (probable LRR receptor-like serine/threonine-protein kinase At4g37250)
- LOC4342391 (LRR receptor-like serine/threonine-protein kinase GHR1)
- LOC4344301 (probable inactive receptor kinase At5g58300)
- LOC4345982 (receptor protein kinase-like protein ZAR1)
- LOC4346347 (putative kinase-like protein TMKL1)
- LOC4346389 (probable LRR receptor-like serine/threonine-protein kinase At4g37250)
- LOC4346994 (probable inactive receptor kinase RLK902)
- LOC4349565 (probable leucine-rich repeat receptor-like protein kinase IMK3)
- LOC4350326 (receptor protein kinase-like protein ZAR1)
- LOC4350943 (pollen receptor-like kinase 3)
- LOC4351275 (probable leucine-rich repeat receptor-like protein kinase IMK3)
- LOC4351846 (receptor protein kinase-like protein ZAR1)
